One subsystem of Path2Models BMID000000141629, a genome-scale metabolic model of Ralstonia solanacearum PSI07: 6 reactions and 2 genes.
The model assigns no subsystems; reactions are grouped by the KEGG pathway of their KEGG reaction, so a group may be only a fragment of its pathway. Arrows are two-way because the pipeline did not curate directions.

- H(+) + coumaraldehyde + NADPH ⇌ 4-hydroxycinnamyl alcohol + NADP(+) in the intracellular. 4-coumaryl alcohol:NADP+ oxidoreductase (EC 1.1.1.195), encoded by MetaCyc_GJJ9_3798_MONOMER.
- 4-hydroxycinnamyl alcohol ⇌ p-hydroxyphenyl lignin in the intracellular. Donor:hydrogen-peroxide oxidoreductase (EC 1.11.1.21, 1.11.1.7), encoded by RPSI07_2566.
- H(+) + NADPH + coniferyl aldehyde ⇌ NADP(+) + coniferol in the intracellular. coniferyl alcohol:NADP+ oxidoreductase (EC 1.1.1.194, 1.1.1.195), encoded by MetaCyc_GJJ9_3798_MONOMER.
- coniferol ⇌ guaiacyl lignin in the intracellular. Donor:hydrogen-peroxide oxidoreductase (EC 1.11.1.21, 1.11.1.7), encoded by RPSI07_2566.
- H(+) + sinapoyl aldehyde + NADPH ⇌ sinapyl alcohol + NADP(+) in the intracellular. Sinapyl alcohol:NADP+ oxidoreductase (EC 1.1.1.195), encoded by MetaCyc_GJJ9_3798_MONOMER.
- sinapyl alcohol ⇌ syringal lignin in the intracellular. Donor:hydrogen-peroxide oxidoreductase (EC 1.11.1.21, 1.11.1.7), encoded by RPSI07_2566.

Genes: RPSI07_2566, MetaCyc_GJJ9_3798_MONOMER

Subsystem: Phenylpropanoid biosynthesis